L-isoleucine biosynthesis in Mycobacterium attenuatum

Class: Amino-acid biosynthesis. Proteins placed by automatic annotation (unreviewed entries).

Sub-pathway: 2-oxobutanoate from L-threonine
Step 1 of 1: threonine ammonia-lyase (EC 4.3.1.19). Genes: ilvA (LAUMK136_02447, A0A498Q1H6)
  L-threonine = 2-oxobutanoate + NH4(+) [RHEA:22108]

Sub-pathway: L-isoleucine from 2-oxobutanoate
Step 1 of 4: acetolactate synthase (EC 2.2.1.6). Genes: ilvG_2 (LAUMK136_00944, A0A498PR88), alsS_2 (LAUMK136_00347, A0A498PRE7), ilvB1 (LAUMK136_01651, A0A498PT89), ilvH (LAUMK136_01652, A0A498PVR1), xsc (LAUMK136_02051, A0A498PY07), ilvG_1 (LAUMK136_02809, A0A498Q3J5), alsS_1 (LAUMK136_03310, A0A498Q581), ilvX (LAUMK136_04914, A0A498QE96)
  2 pyruvate + H(+) = (2S)-2-acetolactate + CO2 [RHEA:25249]
Step 2 of 4: ketol-acid reductoisomerase (NADP(+)) (EC 1.1.1.86); ketol-acid reductoisomerase [NAD(P)(+)] (EC 1.1.1.383). Genes: ilvC (LAUMK136_01653, A0A498PYX6)
  (2R)-2,3-dihydroxy-3-methylbutanoate + NADP(+) = (2S)-2-acetolactate + NADPH + H(+) [RHEA:22068]
  (2R,3R)-2,3-dihydroxy-3-methylpentanoate + NADP(+) = (S)-2-ethyl-2-hydroxy-3-oxobutanoate + NADPH + H(+) [RHEA:13493]
Step 3 of 4: dihydroxy-acid dehydratase (EC 4.2.1.9). Genes: ilvD (LAUMK136_00277, A0A498PMK1)
  (2R)-2,3-dihydroxy-3-methylbutanoate = 3-methyl-2-oxobutanoate + H2O [RHEA:24809]
  (2R,3R)-2,3-dihydroxy-3-methylpentanoate = (S)-3-methyl-2-oxopentanoate + H2O [RHEA:27694]
Step 4 of 4: branched-chain-amino-acid transaminase (EC 2.6.1.42). Genes: ilvE (LAUMK136_03297, A0A498Q400)
  L-isoleucine + 2-oxoglutarate = (S)-3-methyl-2-oxopentanoate + L-glutamate [RHEA:24801]
  L-leucine + 2-oxoglutarate = 4-methyl-2-oxopentanoate + L-glutamate [RHEA:18321]
  L-valine + 2-oxoglutarate = 3-methyl-2-oxobutanoate + L-glutamate [RHEA:24813]

Not placed at a step:
Other members. Genes: ilvB2 (LAUMK136_04865, A0A498QDH1)
